MapMan bin: Carbohydrate metabolism > mannose metabolism
Species: Triticum turgidum
Database: MapMan bin assignment (PLAZA 5.0)
Identifier: 3.6
Parent bin: Carbohydrate metabolism
Child terms with annotated genes: Carbohydrate metabolism > mannose metabolism > phosphomannose isomerase (PMI) (4); Carbohydrate metabolism > mannose metabolism > phosphomannomutase (3); Carbohydrate metabolism > mannose metabolism > aldose 6-phosphate reductase (2); Carbohydrate metabolism > mannose metabolism > phosphosugar phosphatase (5)

Carbohydrate metabolism > mannose metabolism > phosphomannose isomerase (PMI) (4):
TRITD3Av1G010870, TRITD3Bv1G009930, TRITD4Av1G116150, TRITD4Bv1G067650

Carbohydrate metabolism > mannose metabolism > phosphomannomutase (3):
TRITD5Av1G056630, TRITD5Bv1G050940, TRITD7Av1G179890

Carbohydrate metabolism > mannose metabolism > aldose 6-phosphate reductase (2):
TRITD3Bv1G009820, TRITD6Bv1G030040

Carbohydrate metabolism > mannose metabolism > phosphosugar phosphatase (5):
TRITD1Bv1G131410, TRITD7Av1G005600, TRITD1Av1G137260, TRITD4Av1G257000, TRITD7Av1G005580
